EMBL GEMs Halomonas halocynthiae DSM 14573, a genome-scale metabolic model of Halomonas halocynthiae DSM 14573: subsystems with one or two reactions
The model file names no subsystems; reactions are grouped by the subsystem or pathway that their identifiers have in BiGG, VMH, KEGG or MetaCyc, so a group may be only a fragment of its pathway.

- (R)-Propane-1,2-diol => H2O + Propanal in the cytosol. R Propane 1 2 diol dehydratase, no gene assigned.
Subsystem: 1 2 Propanediol Catabolism

- CoA + 3-Oxoadipyl-CoA => Acetyl-CoA + Succinyl-CoA in the cytosol. 3-oxoadipyl-CoA thiolase (EC 2.3.1.174), encoded by WP_027965822.1 or WP_027965852.1.
Subsystem: Benzoate degradation

- 5-Carboxymethyl-2-hydroxymuconate => 5-Carboxy-2-oxohept-3-enedioate in the cytosol. 5 carboxymethyl 2 hydroxymuconate delta isomerase (EC 5.3.3.10), no gene assigned.
- 2-Hydroxyhepta-2-4-dienedioate <=> 2-Oxohept-3-ene-1,7-dioate in the cytosol. 2-hydroxyhepta-2,4-diene-1,7-dioate isomerase, encoded by WP_051233877.1.
Subsystem: Tyrosine metabolism

- N-Acetyl-D-glucosamine 6-phosphate <=> N-Acetyl-D-glucosamine 1-phosphate in the cytosol. Phosphoacetylglucosamine mutase (EC 5.4.2.3), encoded by WP_027967617.1.
Subsystem: Aminosugars metabolism

- (S)-2-Acetolactate + H+ => CO2 + R Acetoin in the cytosol. Acetolactate decarboxylase (EC 4.1.1.5), no gene assigned.
Subsystem: Carbohydrate Metabolism

- CoA + H2O => 2 H+ + Pantetheine 4'-phosphate + Adenosine 3',5'-bisphosphate in the cytosol. Acyl Carrier Protein Synthase (EC 3.6.1.-), encoded by WP_027967503.1.
- D-4'-Phosphopantothenate + CTP + L-Cysteine => N-((R)-4-Phosphopantothenoyl)-L-cysteine + CDP + H+ + Phosphate in the cytosol. Phosphopantothenate-cysteine ligase (EC 6.3.2.5), encoded by WP_027965978.1.
Subsystem: Vitamins and Cofactor Biosynthesis

- ATP + Deoxycytidine => ADP + DCMP + H+ in the cytosol. Deoxycytidine kinase (EC 2.7.1.145, 2.7.1.213, 2.7.1.74), no gene assigned.
- 2 H2O + O2 + Urate => Allantoin + CO2 + Hydrogen peroxide in the cytosol. Uricase (EC 1.7.3.3), encoded by WP_027967372.1 or WP_027967373.1.
Subsystem: Nucleotides and nucleic acids

- 5-amino-1-(5-phospho-D-ribosyl)imidazole + CO2 <=> 5-amino-1-(5-phospho-D-ribosyl)imidazole-4-carboxylate + H+ in the cytosol. Phosphoribosylaminoimidazole carboxylase (EC 4.1.1.21), encoded by WP_027965871.1 and WP_027965872.1.
Subsystem: IMP Biosynthesis

- NAD+ + Dihydrolipoamide => H+ + NADH + Lipoamide in the cytosol. Pyruvate dehydrogenase (dihydrolipoamide dehydrogenase) reversible (EC 1.8.1.4), encoded by WP_027967137.1 or WP_027967528.1.
- 2-Oxoglutarate + H+ + Lipoamide <=> CO2 + S Succinyldihydrolipoamide in the cytosol. Oxoglutarate dehydrogenase (lipoamide) (EC 1.2.4.2), encoded by WP_027967526.1.
Subsystem: TCA cycle

- Formaldehyde + H2O + NAD+ => Formate + 2 H+ + NADH in the cytosol. Aldehyde dehydrogenase  formaldehyde  NAD (EC 1.2.1.46), encoded by WP_027965599.1.
Subsystem: Redox Metabolism

- ATP [cytosol] + H2O [cytosol] + L-Arginine [extracellular space] => ADP [cytosol] + L-Arginine [cytosol] + H+ [cytosol] + Phosphate [cytosol]. L-arginine transport via ABC system (EC 3.6.3.21), encoded by WP_027967358.1 and WP_027967361.1 and WP_027967690.1 and WP_084155907.1.
- ATP [cytosol] + H2O [cytosol] + L-Lysine [extracellular space] => ADP [cytosol] + H+ [cytosol] + L-Lysine [cytosol] + Phosphate [cytosol]. L-lysine transport via ABC system (EC 3.6.3.21), encoded by WP_027967358.1 and WP_027967361.1 and WP_027967690.1 and WP_084155907.1.
Subsystem: ATP-driven transport

- Betaine aldehyde + H2O + NAD+ => Glycine betaine + 2 H+ + NADH in the cytosol. Betaine-aldehyde dehydrogenase (EC 1.2.1.8), encoded by WP_027965599.1.
- L-Serine => H+ + Pyruvate + Ammonia in the cytosol. SER AL (EC 4.3.1.19), encoded by WP_027965697.1.
Subsystem: Glycine, serine and threonine metabolism

- Betaine aldehyde + H2O + NADP+ => Glycine betaine + 2 H+ + NADPH in the cytosol. Betaine-aldehyde dehydrogenase (EC 1.2.1.8), encoded by WP_027965599.1.
- H2O + Choline sulfate => Choline + H+ + Sulfate in the cytosol. CHOLINE-SULFATASE-RXN (EC 3.1.6.6), encoded by WP_027965593.1.
Subsystem: Alternate Carbon and Nitrogen source, Amines and Polyamines Metabolism

- CoA + 4 H+ + O-Succinylbenzoyl-CoA <=> Succinyl-CoA + Benzoyl-CoA in the cytosol. Benzoylsuccinyl-CoA thiolase, no gene assigned.
- 4 H+ + Succinyl-CoA + Benzoate <=> Succinate + Benzoyl-CoA in the cytosol. Succinyl:benzoate CoA transferase, no gene assigned.
Subsystem: Aromatic Compound degradation

- Choline + NAD+ => Betaine aldehyde + H+ + NADH in the cytosol. Choline dehydrogenase (EC 1.1.1.1), encoded by WP_027965719.1 or WP_035572979.1.
- L-Alanine + Reduced glutathione => Cys-Gly + 5 L Glutamyl L alanine in the cytosol. G glutamyltransferase (EC 2.3.2.2), encoded by WP_035572555.1.
Subsystem: Other Amino Acid Metabolism

- ATP [cytosol] + H2O [cytosol] + Choline sulfate [periplasm] => ADP [cytosol] + H+ [cytosol] + Phosphate [cytosol] + Choline sulfate [cytosol]. Choline sulfate ABC transporter, encoded by WP_027965626.1 and WP_035572972.1.
Subsystem: Transport, ABC system

- Cyanate [extracellular space] + H+ [extracellular space] => Cyanate [cytosol] + H+ [cytosol]. Cyanate transport via proton symport, encoded by WP_051234146.1.
- 4-Aminobutanoate [cytosol] + L-Glutamate [extracellular space] <=> L-Glutamate [cytosol] + 4-Aminobutanoate [extracellular space]. 4-aminobutyrate/glutamate antiport, encoded by WP_027967437.1.
Subsystem: Putative Transporters

- CTP + H+ + H2O => Ammonium + UTP in the cytosol. DCTP deaminase (EC 3.5.4.13), encoded by WP_027966719.1.
- ITP + Uridine => H+ + IDP + UMP in the cytosol. Uridine kinase (ITP:Uridine) (EC 2.7.1.48), no gene assigned.
Subsystem: Pyrimidine metabolism

- GTP + 3 H2O => Formate + 2 H+ + Diphosphate + 2 5 Diamino 6 hydroxy 4 5 phosphoribosylamino pyrimidine in the cytosol. GTP cyclohydrolase II, encoded by WP_027966366.1 or WP_035572975.1.
- H+ + H2O + 2 5 Diamino 6 hydroxy 4 5 phosphoribosylamino pyrimidine => 5-Amino-6-(5'-phosphoribosylamino)uracil + Ammonium in the cytosol. Diaminohydroxyphosphoribosylaminopyrimidine deaminase, encoded by WP_051234171.1.
Subsystem: Riboflavin metabolism

- 3 H+ + Malonyl-CoA + 2 NADPH + Octadecanoate (n-C18:0) => CO2 + CoA + H2O + 2 NADP+ + Arachidic acid in the cytosol. FAS200, no gene assigned.
- H2O + Phosphatidyl 1D myo inositol => 1,2-Diacyl-sn-glycerol (dihexadecanoyl, n-C16:0) + H+ + 1D-myo-Inositol 1-phosphate in the cytosol. PLCD, no gene assigned.
Subsystem: Fatty Acid Metabolism

- 3 H+ + Malonyl-[acyl-carrier protein] + 2 NADPH + Octadecanoyl-ACP (n-C18:0ACP) => Acyl carrier protein + CO2 + H2O + 2 NADP+ + Eicosanoyl-ACP (n-C20:0) in the cytosol. Fatty acid biosynthesis (n-C20:0), no gene assigned.
Subsystem: Fatty acid synthesis

- 2 Fe3+ [extracellular space] + Ubiquinol [cytosol] => 2 Fe2+ [extracellular space] + 2 H+ [extracellular space] + Ubiquinone [cytosol]. Quinon:iron(III) oxidoreductase, no gene assigned.
Subsystem: Energy Metabolism

- FMN + H+ + NADPH => NADP+ + Flavin mononucleotide reduced in the cytosol. FMN reductase  NADPH dependent, no gene assigned.
Subsystem: Membrane bioenergetics

- H2O + Tryptophanyl-beta-D-glucuronide => D-Glucuronate + H+ + L-Tryptophan in the cytosol. Beta-glucuronidase (tryptophanyl), no gene assigned.
- L-Tryptophan + UDP-D-glucuronate <=> UDP + Tryptophanyl-beta-D-glucuronide in the cytosol. Glucuronosyltransferase (tryptophanyl), no gene assigned.
Subsystem: Galactose metabolism

- D-Glyceraldehyde + H2O + NAD+ => (R)-Glycerate + 2 H+ + NADH in the cytosol. D-Glyceraldehyde dehydrogenase (EC 1.2.1.3), encoded by WP_027965599.1.
Subsystem: Glycerolipid metabolism

- Hydroxymethylglutaryl CoA => Acetoacetate + Acetyl-CoA in the cytosol. Hydroxymethylglutaryl-CoA lyase (EC 4.1.3.4), encoded by WP_027967489.1.
Subsystem: Terpenoid backbone biosynthesis

- Potassium [cytosol] + H+ [extracellular space] => H+ [cytosol] + Potassium [extracellular space]. Potassium transport out via proton antiport, encoded by WP_027967739.1 or WP_027967741.1 or WP_027967742.1 or WP_027967743.1 or WP_051234295.1.
Subsystem: Channel-type facilitator

- GTP + H+ + D-Mannose 1-phosphate => GDP-D-mannose + Diphosphate in the cytosol. Mannose 1 phosphate guanylyltransferase (EC 2.7.7.13), encoded by WP_027966200.1.
Subsystem: Fructose and mannose metabolism

- 2-C-methyl-D-erythritol 2,4-cyclodiphosphate + H+ => 1-hydroxy-2-methyl-2-(E)-butenyl 4-diphosphate + H2O in the cytosol. 2C-methyl-D-erythritol 2,4 cyclodiphosphate dehydratase, encoded by WP_027966043.1.
Subsystem: Polyprenyl Metabolism

- H+ + NADPH + 0.5 O2 => H2O + NADP+ in the cytosol. Mehler reaction (EC 1.6.3.2), encoded by WP_051233835.1.
Subsystem: Photosynthesis

- Reduced thioredoxin + L Methionine S oxide => H2O + L-Methionine + Oxidized thioredoxin in the cytosol. L methionine S oxide reductase  trdrd (EC 1.8.4.13, 1.8.4.14), encoded by WP_051234262.1.
- Hydrogen peroxide + L-Methionine => H2O + L Methionine S oxide in the cytosol. L methionine S oxide reductase  H2O2, encoded by WP_051234262.1.
Subsystem: Amino acids and related molecules

- H+ + Nicotinate + 5-Phospho-alpha-D-ribose 1-diphosphate => Nicotinate D-ribonucleotide + Diphosphate in the cytosol. NAPRTase (EC 2.4.2.11), encoded by WP_027966937.1.
Subsystem: Nicotinate and nicotinamide metabolism

- H+ + Ammonia <=> Ammonium in the cytosol. Ammomnium proton dissociation, spontaneous (no gene).
Subsystem: Other

- ATP + H2O => ADP + H+ + Phosphate in the cytosol. Nucleoside-triphosphatase (ATP) (EC 3.6.4.9), encoded by WP_027965563.1 or WP_027965810.1 or WP_027966439.1.
- ATP + H2O => ADP + H+ + Phosphate in the cytosol. ATP maintenance requirement (EC 3.6.1.15, 3.6.1.3, 3.6.1.5), spontaneous (no gene).
Subsystem: Biomass and maintenance functions

- Nitrate + Reduced thioredoxin => H2O + Nitrite + Oxidized thioredoxin in the cytosol. NTRARz, encoded by WP_027965968.1.
Subsystem: Nitrite metabolism

- Acetoacetate + Succinyl-CoA => Acetoacetyl-CoA + Succinate in the cytosol. 3-oxoacid CoA-transferase (Succinyl-CoA: acetoacetate) (EC 2.8.3.5), encoded by WP_027966922.1 or WP_027966923.1 or (WP_027966922.1 and WP_027966923.1) or (WP_027967064.1 and WP_027967065.1) or (WP_027967065.1 and WP_035572772.1).
Subsystem: Central Metabolism

- ATP + 2 H2O + 5-Oxoproline => ADP + L-Glutamate + H+ + Phosphate in the cytosol. 5-Oxoproline amidohydrolase (ATP-hydrolysing) (ir) (EC 3.5.2.9), no gene assigned.
Subsystem: Glutathione metabolism

- ATP [cytosol] + H2O [cytosol] + Ornithine [extracellular space] => ADP [cytosol] + H+ [cytosol] + Ornithine [cytosol] + Phosphate [cytosol]. Ornithine transport via ABC system (EC 3.6.3.21), encoded by WP_027967358.1 and WP_027967361.1 and WP_027967690.1 and WP_084155907.1.
Subsystem: ORN transport

- N2-Acetyl-L-ornithine + L-Glutamate <=> N-Acetyl-L-glutamate + Ornithine in the cytosol. Ornithine transacetylase (EC 2.3.1.35), encoded by WP_027966542.1.
- L-Homoserine + O-Phospho-L-serine => O-Phospho-L-homoserine + L-Serine in the cytosol. Phosphoserine:homoserine phosphotransferase, encoded by WP_051234187.1.
Subsystem: Amino Acid Metabolism

- H+ + Pyruvate + Lipoamide => CO2 + S-Acetyldihydrolipoamide in the cytosol. Pyruvate dehydrogenase (lipoamide) (EC 1.2.4.1), encoded by WP_027967101.1.
- CoA + S-Acetyldihydrolipoamide <=> Acetyl-CoA + Dihydrolipoamide in the cytosol. Pyruvate dehydrogenase (dihydrolipoamide) reversible (EC 2.3.1.12), encoded by WP_027967102.1.
Subsystem: Gluconeogenesis

- ATP + Diphosphate => ADP + Inorganic triphosphate in the cytosol. Polyphosphate kinase, encoded by WP_035572222.1.
Subsystem: Respiration

- O2 + Pyridoxine => Hydrogen peroxide + Pyridoxal in the cytosol. Pyridoxine oxidase (EC 1.4.3.5), encoded by WP_027966835.1.
Subsystem: Vitamin B6 metabolism

- 2 Hydrogen peroxide + Pyridoxamine => 2 H2O + Ammonium + 0.5 O2 + Pyridoxal in the cytosol. Pyridoxal oxidase (EC 1.4.3.5), encoded by WP_027966835.1.
Subsystem: Pyridoxine Metabolism

- H2O + Raffinose => D-Fructose + Melibiose in the periplasm. Raffinose hydrolase (EC 3.2.1.26), no gene assigned.
Subsystem: Alternate Carbon source

- H+ [extracellular space] + Ribitol [extracellular space] => H+ [cytosol] + Ribitol [cytosol]. Ribitol transport in via proton symporter, no gene assigned.
- NAD+ + Ribitol <=> H+ + NADH + D-Ribulose in the cytosol. Ribitol dehydrogenase (EC 1.1.1.56), encoded by WP_027967633.1.
Subsystem: Pentose and glucuronate interconversions

- Pyruvate + L-Serine <=> L-Alanine + Hydroxypyruvate in the cytosol. Serine-pyruvate aminotransferase (EC 2.6.1.51), encoded by WP_027967253.1.
Subsystem: Alanine, aspartate and glutamate metabolism

- H+ + NADPH + Succinyl-CoA <=> CoA + NADP+ + Succinic semialdehyde in the cytosol. Succinyl-coA reductase (NADPH) (EC 1.2.1.76), encoded by WP_027967132.1.
Subsystem: Oxidoreduction of electron transfer metabolites

- ATP [cytosol] + H2O [cytosol] + Succinate [extracellular space] => ADP [cytosol] + H+ [cytosol] + Phosphate [cytosol] + Succinate [cytosol]. Succinate transport via ABC system, encoded by WP_027967395.1.
Subsystem: SUCC transport

- Hydrogen peroxide + Reduced thioredoxin => 2 H2O + Oxidized thioredoxin in the cytosol. Hydrogen peroxide reductase (thioredoxin) (EC 1.11.1.16), encoded by (WP_027966331.1 and WP_027967874.1) or (WP_027967427.1 and WP_027967874.1) or (WP_027967599.1 and WP_027967874.1).
Subsystem: Cofactor and Prosthetic Group Metabolism

- H2O + Thiamin => 4-Amino-5-hydroxymethyl-2-methylpyrimidine + 4-Methyl-5-(2-hydroxyethyl)-thiazole + H+ in the cytosol. Thiaminase (EC 3.5.99.2), encoded by WP_027967257.1.
Subsystem: Thiamine metabolism

- 2-Oxoglutarate + L-Tryptophan <=> L-Glutamate + Indolepyruvate in the cytosol. Tryptophan transaminase (EC 2.6.1.27), encoded by WP_027966021.1 or WP_027967173.1.
Subsystem: Tryptophan metabolism